Pathway: Arginine biosynthesis - Deinococcus maricopensis
KEGG pathway dmr00220
Organism: Deinococcus maricopensis (Prokaryotes > Bacteria > Deinococcota > Deinococcus)
Projected from a reference pathway through KEGG orthologs, so not all of it need apply to this organism.
Class: Metabolism > Amino acid metabolism

[Arginine biosynthesis, ornithine => arginine (module M00844, complete in this genome)]
1) Carbamoyl phosphate + L-Ornithine => L-Citrulline. Carbamoyl phosphate + L-Ornithine <=> Orthophosphate + L-Citrulline (R01398, EC 2.1.3.3). Catalysed by ornithine carbamoyltransferase: Deima_2684.
2) L-Citrulline + L-Aspartate => N-(L-Arginino)succinate. ATP + L-Citrulline + L-Aspartate <=> AMP + Diphosphate + N-(L-Arginino)succinate (R01954, EC 6.3.4.5). Catalysed by argininosuccinate synthase: Deima_0946.
3) N-(L-Arginino)succinate => L-Arginine + Fumarate. N-(L-Arginino)succinate <=> Fumarate + L-Arginine (R01086, EC 4.3.2.1). Catalysed by argininosuccinate lyase: Deima_0948.

[Ornithine-ammonia cycle (module M00978, partly present)]
1) Ammonia => L-Glutamine. ATP + L-Glutamate + Ammonia <=> ADP + Orthophosphate + L-Glutamine (R00253, EC 6.3.1.2). Catalysed by glutamine synthetase: Deima_2405, Deima_2406.
2) L-Glutamine => Carbamoyl phosphate. 2 ATP + L-Glutamine + HCO3- + H2O <=> 2 ADP + Orthophosphate + L-Glutamate + Carbamoyl phosphate (R00575, EC 6.3.5.5). Catalysed by carbamoyl-phosphate synthase large subunit: Deima_0945; carbamoyl-phosphate synthase small subunit: Deima_0951.
3) Carbamoyl phosphate => L-Citrulline. Reaction R01398 (Deima_2684), as in step 1 of module M00844.
4) L-Citrulline => N-(L-Arginino)succinate. Reaction R01954 (Deima_0946), as in step 2 of module M00844.
5) N-(L-Arginino)succinate => L-Arginine. Reaction R01086 (Deima_0948), as in step 3 of module M00844.
6) L-Arginine => CO2 + Ammonia. Reaction R13308. No gene is listed for this step.

[Ornithine biosynthesis, glutamate => ornithine (module M00028, partly present)]
1) L-Glutamate => N-Acetyl-L-glutamate. Acetyl-CoA + L-Glutamate <=> CoA + N-Acetyl-L-glutamate (R00259, EC 2.3.1.1). Catalysed by amino-acid N-acetyltransferase: Deima_0950; glutamate N-acetyltransferase / amino-acid N-acetyltransferase: Deima_2690.
2) N-Acetyl-L-glutamate => N-Acetyl-L-glutamate 5-phosphate. ATP + N-Acetyl-L-glutamate <=> ADP + N-Acetyl-L-glutamate 5-phosphate (R02649, EC 2.7.2.8). Catalysed by acetylglutamate kinase: Deima_0725.
3) N-Acetyl-L-glutamate 5-phosphate => N-Acetyl-L-glutamate 5-semialdehyde. N-Acetyl-L-glutamate 5-semialdehyde + Orthophosphate + NADP+ <=> N-Acetyl-L-glutamate 5-phosphate + NADPH + H+ (R03443, EC 1.2.1.38). Catalysed by N-acetyl-gamma-glutamyl-phosphate reductase: Deima_2686.
4) N-Acetyl-L-glutamate 5-semialdehyde => N-Acetylornithine. Reaction R02283. No gene is listed for this step.
5) N-Acetylornithine <=> L-Ornithine. N-Acetylornithine + L-Glutamate <=> L-Ornithine + N-Acetyl-L-glutamate (R02282, EC 2.3.1.35). Catalysed by glutamate N-acetyltransferase / amino-acid N-acetyltransferase: Deima_2690.

[Ornithine biosynthesis, mediated by LysW, glutamate => ornithine (module M00763, partly present)]
1) L-Glutamate => LysW-L-glutamate. Reaction R10929. No gene is listed for this step.
2) LysW-L-glutamate => LysW-L-glutamyl 5-phosphate. LysW-L-glutamate + ATP <=> LysW-L-glutamyl 5-phosphate + ADP (R10930, EC 2.7.2.19). Catalysed by [amino group carrier protein]-L-2-aminoadipate/L-glutamate 6-kinase: Deima_1346.
3) LysW-L-glutamyl 5-phosphate => LysW-L-glutamate 5-semialdehyde. LysW-L-glutamyl 5-phosphate + NADPH + H+ <=> LysW-L-glutamate 5-semialdehyde + NADP+ + Orthophosphate (R10931, EC 1.2.1.106). Catalysed by [amino group carrier protein]-6-phospho-L-2-aminoadipate/5-phospho-L-glutamate reductase: Deima_1349.
4) LysW-L-glutamate 5-semialdehyde => LysW-L-ornithine. LysW-L-glutamate 5-semialdehyde + L-Glutamate <=> LysW-L-ornithine + 2-Oxoglutarate (R10932, EC 2.6.1.-). Catalysed by [amino-group carrier protein]-gamma-(L-lysyl/L-ornithyl)-L-glutamate aminotransferase: Deima_2454.
5) LysW-L-ornithine => L-Ornithine. LysW-L-ornithine + H2O <=> L-Ornithine + alpha-Aminoadipate carrier protein LysW (R10933, EC 3.5.1.132). Catalysed by [amino group carrier protein]-lysine/ornithine hydrolase: Deima_2593.

[Further reactions]
  L-Arginine => L-Ornithine + Urea. L-Arginine + H2O <=> L-Ornithine + Urea (R00551, EC 3.5.3.1). Catalysed by arginase: Deima_0562.
  L-Glutamate <=> Ammonia. L-Glutamate + NAD+ + H2O <=> 2-Oxoglutarate + Ammonia + NADH + H+ (R00243, EC 1.4.1.3). Catalysed by glutamate dehydrogenase (NAD(P)+): Deima_2122, Deima_2123.
  L-Glutamate <=> Ammonia. L-Glutamate + NADP+ + H2O <=> 2-Oxoglutarate + Ammonia + NADPH + H+ (R00248, EC 1.4.1.3). Catalysed by glutamate dehydrogenase (NAD(P)+): Deima_2122, Deima_2123.
  L-Arginine <=> L-Citrulline. 2 L-Arginine + 3 Reduced flavodoxin + 4 Oxygen <=> 2 L-Citrulline + 2 Nitric oxide + 3 Oxidized flavodoxin + 4 H2O (R11711, EC 1.14.14.47). Catalysed by nitric-oxide synthase, bacterial: Deima_0688.
  L-Glutamine => Ammonia. L-Glutamine + H2O <=> L-Glutamate + Ammonia (R00256, EC 3.5.1.2, 6.3.5.5). Catalysed by carbamoyl-phosphate synthase large subunit: Deima_0945; carbamoyl-phosphate synthase small subunit: Deima_0951; phosphoribosylformylglycinamidine synthase subunit PurQ / glutaminase: Deima_2777.
  2-Oxoglutarate => L-Glutamate. L-Aspartate + 2-Oxoglutarate <=> Oxaloacetate + L-Glutamate (R00355, EC 2.6.1.1). Catalysed by aspartate aminotransferase: Deima_3079.

[Compounds on the reference map, across all species]
CO2; Ammonia; L-Glutamate; 2-Oxoglutarate; L-Aspartate; L-Arginine; L-Glutamine; L-Ornithine; Urea; Fumarate; Carbamoyl phosphate; HCO3-; L-Citrulline; N-Acetylornithine; N-Acetyl-L-glutamate; Urea-1-carboxylate; N-Acetyl-L-glutamate 5-semialdehyde; N-(L-Arginino)succinate; N-Acetyl-L-glutamate 5-phosphate; N-Acetyl-L-citrulline; LysW-L-glutamate; LysW-L-glutamyl 5-phosphate; LysW-L-glutamate 5-semialdehyde; LysW-L-ornithine

[Modules complete in this genome]
  Arginine biosynthesis, ornithine => arginine (M00844)

[Related pathways]
  Citrate cycle (TCA cycle); Pyrimidine metabolism; Alanine, aspartate and glutamate metabolism; Arginine and proline metabolism; D-Amino acid metabolism; Nitrogen metabolism
